Protein lipoylation via endogenous pathway in Pseudooceanicola nitratireducens

Class: Protein modification. Proteins placed by automatic annotation (unreviewed entries).

Sub-pathway: protein N(6)-(lipoyl)lysine from octanoyl-[acyl-carrier-protein]
Step 1 of 2: lipoyl(octanoyl) transferase (EC 2.3.1.181). Genes: lipB (SAMN05421762_1350, A0A1I1KFN4)
  octanoyl-[ACP] + L-lysyl-[protein] = N(6)-octanoyl-L-lysyl-[protein] + holo-[ACP] + H(+) [RHEA:17665]
Step 2 of 2: lipoyl synthase (EC 2.8.1.8). Genes: lipA (SAMN05421762_1970, A0A1I1LIG7)
  [[Fe-S] cluster scaffold protein carrying a second [4Fe-4S](2+) cluster] + N(6)-octanoyl-L-lysyl-[protein] + 2 oxidized [2Fe-2S]-[ferredoxin] + 2 S-adenosyl-L-methionine + 4 H(+) = [[Fe-S] cluster scaffold protein] + N(6)-[(R)-dihydrolipoyl]-L-lysyl-[protein] + 4 Fe(3+) + 2 hydrogen sulfide + 2 5'-deoxyadenosine + 2 L-methionine + 2 reduced [2Fe-2S]-[ferredoxin] [RHEA:16585]
